Organism: Mus musculus

Inferred computationally, by protein orthology, from the curated human pathway; names of forms and residue numbers follow that pathway's proteins.

Steps in order:

Step 1. RANKL,sRANKL trimer binds RANK
Equation: RANKL,sRANKL trimer [extracellular region] + Tnfrsf11a [plasma membrane] => RANK:RANKL,sRANKL trimer [plasma membrane]
Where:
  RANKL,sRANKL trimer = any of RANKL trimer, sRANKL trimer
  RANKL trimer = complex of 3 Tnfsf11(1-317)
  sRANKL trimer = complex of 3 Tnfsf11(140-317)
  RANK:RANKL,sRANKL trimer = complex of RANKL,sRANKL trimer, Tnfrsf11a
PMID: 9878548, 9367155, 20483727, 11861618, 21173796
Leads to: step 2

Step 2. 2xRANK binds RANKL,sRANKL trimer:RANK
Equation: RANK:RANKL,sRANKL trimer + 2 Tnfrsf11a => 3xRANK:RANKL,sRANKL trimer
Compartment: plasma membrane
Where:
  3xRANK:RANKL,sRANKL trimer = complex of RANKL,sRANKL trimer, 3 Tnfrsf11a
PMID: 9367155, 20483727
Leads to: step 3

Step 3. TRAFs bind RANK:RANKL
Equation: 3xRANK:RANKL,sRANKL trimer [plasma membrane] + cIAP1,2:TRAF2:TRAF3:NIK [cytosol] => 3xRANK:RANKL,sRANKL trimer:cIAP1,2:TRAF2:TRAF3:NIK [plasma membrane]
Where:
  cIAP1,2:TRAF2:TRAF3:NIK = complex of TRAF3:NIK, TRAF2:cIAP1,2
  TRAF3:NIK = complex of TRAF3, Map3k14
  TRAF2:cIAP1,2 = complex of cIAP1,2, TRAF2
  cIAP1,2 = any of BIRC2, BIRC3
  3xRANK:RANKL,sRANKL trimer:cIAP1,2:TRAF2:TRAF3:NIK = complex of 3xRANK:RANKL,sRANKL trimer, cIAP1,2:TRAF2:TRAF3:NIK
PMID: 18322009, 15824857, 12939342, 10075662, 9852070, 15485831

Step 4. CD40L binds CD40
Equation: CD40LG trimer + CD40 trimer => CD40:CD40L trimer
Compartment: plasma membrane
Where:
  CD40LG trimer = complex of 3 CD40LG(1-261)
  CD40 trimer = complex of 3 CD40-1
  CD40:CD40L trimer = complex of CD40LG trimer, CD40 trimer
PMID: 16893496
Leads to: step 5

Step 5. TRAF2:TRAF1:cIAP1,2:TRAF3:NIK regulatory complex binds CD40
Equation: CD40:CD40L trimer [plasma membrane] + cIAP1,2:TRAF2:TRAF3:NIK [cytosol] => CD40:CD40L trimer:cIAP1,2:TRAF2:TRAF3:NIK [plasma membrane]
Where:
  CD40:CD40L trimer:cIAP1,2:TRAF2:TRAF3:NIK = complex of CD40:CD40L trimer, cIAP1,2:TRAF2:TRAF3:NIK
PMID: 9718306, 11229815, 12374738, 19426221, 24298274

Step 6. sBAFF trimer binds BAFFR
Equation: sBAFF trimer [extracellular region] + 3 Tnfrsf13c [plasma membrane] => 3xBAFFR:BAFF trimer [plasma membrane]
Where:
  sBAFF trimer = complex of 3 Tnfsf13b
  3xBAFFR:BAFF trimer = complex of sBAFF trimer, 3 Tnfrsf13c
PMID: 11853672, 15368291, 15644327, 10359578, 18606652, 24432023, 12721620, 19521398, 10801128
Leads to: step 7

Step 7. TRAF3 binds BAFFR:BAFF
Equation: 3xBAFFR:BAFF trimer [plasma membrane] + cIAP1,2:TRAF2:TRAF3:NIK [cytosol] => 3xBAFFR:BAFF trimer:TRAF3:NIK [plasma membrane]
Where:
  3xBAFFR:BAFF trimer:TRAF3:NIK = complex of 3xBAFFR:BAFF trimer, cIAP1,2:TRAF2:TRAF3:NIK
PMID: 18997794, 15644327, 18997792, 15585864

Step 8. 2xLTBR binds LTBR:lymphotoxin,TNFSF14 trimer
Equation: LTBR:lymphotoxin,TNFSF14 trimer + 2 LTBR => 3xLTBR:lymphotoxin,TNFSF14 trimer
Compartment: plasma membrane
Where:
  LTBR:lymphotoxin,TNFSF14 trimer = complex of LTBR, LTBR ligands
  LTBR ligands = any of TNFSF14 trimer, LTA1B2,LTA2B1
  TNFSF14 trimer = complex of 3 Tnfsf14(1-240)
  LTA1B2,LTA2B1 = any of LTA1B2, LTA2B1
  LTA1B2 = complex of LTA, 2 LTB
  LTA2B1 = complex of 2 LTA, LTB
  3xLTBR:lymphotoxin,TNFSF14 trimer = complex of 2 LTBR, LTBR:lymphotoxin,TNFSF14 trimer
PMID: 24248355
Leads to: step 9

Step 9. TRAF2:TRAF1:cIAP1,2:TRAF3:NIK regulatory complex binds LTBR
Equation: 3xLTBR:lymphotoxin,TNFSF14 trimer [plasma membrane] + cIAP1,2:TRAF2:TRAF3:NIK [cytosol] => 3xLTBR:lymphotoxin,TNFSF14 trimer:cIAP1,2:TRAF2:TRAF3:NIK [plasma membrane]
Where:
  3xLTBR:lymphotoxin,TNFSF14 trimer:cIAP1,2:TRAF2:TRAF3:NIK = complex of 3xLTBR:lymphotoxin,TNFSF14 trimer, cIAP1,2:TRAF2:TRAF3:NIK
PMID: 12571250, 20348096, 9122217, 8663299, 21173796

Step 10. TWEAK binds FN14
Equation: sTWEAK,TWEAK homotrimers [extracellular region] + 3 Tnfrsf12a [plasma membrane] => 3xFN14:sTWEAK,TWEAK homotrimer [plasma membrane]
Where:
  sTWEAK,TWEAK homotrimers = any of TWEAK trimer, sTWEAK trimer
  TWEAK trimer = complex of 3 Tnfsf12(1-249)
  sTWEAK trimer = complex of 3 Tnfsf12(94-249)
  3xFN14:sTWEAK,TWEAK homotrimer = complex of sTWEAK,TWEAK homotrimers, 3 Tnfrsf12a
PMID: 10085077, 19241374, 11728344, 23667509, 12787562, 20385556
Leads to: step 11

Step 11. TRAF2:cIAP1/2 complex binds FN14:TWEAK
Equation: 3xFN14:sTWEAK,TWEAK homotrimer [plasma membrane] + cIAP1,2:TRAF2:TRAF3:NIK [cytosol] => 3xFn14:TWEAK:cIAP1,2:TRAF2:TRAF3:NIK [plasma membrane]
Where:
  3xFn14:TWEAK:cIAP1,2:TRAF2:TRAF3:NIK = complex of 3xFN14:sTWEAK,TWEAK homotrimer, cIAP1,2:TRAF2:TRAF3:NIK
PMID: 20126461, 12840022, 24339827, 18606850, 12529173

Members (17): Birc2, Birc3, Cd40, Cd40lg, Lta, Ltb, Ltbr, Map3k14, Tnfrsf11a, Tnfrsf12a, Tnfrsf13c, Tnfsf11, Tnfsf12, Tnfsf13b, Tnfsf14, Traf2, Traf3

Pathway: TNF receptor superfamily (TNFSF) members mediating non-canonical NF-kB pathway
Reactome R-MMU-5676594; GO: tumor necrosis factor-mediated signaling pathway (GO:0033209)

Parent pathway: TNFR2 non-canonical NF-kB pathway

PMID: 22435551, 12387745, 18997794, 12387744, 20038584, 17917053, 12374738, 22017430, 15539150, 21173796